Organism: Bos taurus

Inferred computationally, by protein orthology, from the curated human pathway; names of forms and residue numbers follow that pathway's proteins.

Steps in order:

(1) NEDD4, WWP2, CHIP and XIAP polyubiquitinate PTEN
3 ubiquitin + PTEN → PolyUb-PTEN
Location: cytosol
Catalyst: NEDD4,STUB1,WWP2 and XIAP, ubiquitin protein ligase activity (EC 2.3.2.-)
Where:
  ubiquitin = any of UBB(1-76), UBA52(1-76), RPS27A(1-76), UBC(1-76)
  PolyUb-PTEN: with ubiquitinylated lysine
  NEDD4,STUB1,WWP2 and XIAP = any of XIAP, NEDD4, STUB1, WWP2
PMID: 21532586, 19473982, 22427670, 17218260
Next: step 10, step 2

(2) USP13 and OTUD3 deubiquitinate PTEN
H2O + K48polyUb-K289-PTEN → 3 ubiquitin + PTEN
Location: cytosol
Catalyst: USP13,OTUD3, cysteine-type deubiquitinase activity (EC 3.4.19.12)
Where:
  K48polyUb-K289-PTEN: with ubiquitinylated lysine at 289
  USP13,OTUD3 = any of USP13, OTUD3
PMID: 24270891, 26280536

(3) TNKS and TNKS2 PARylate PTEN
3 NAD + PTEN → 3 NAM + phospho-PTEN {adenosine diphosphoribosyl (ADP-ribosyl) modified residue at 40, adenosine diphosphoribosyl (ADP-ribosyl) modified residue at 150, adenosine diphosphoribosyl (ADP-ribosyl) modified residue at 326}
Location: cytosol
Catalyst: TNKS1/2, NAD+ poly-ADP-ribosyltransferase activity (EC 2.4.2.30)
Where:
  NAM = nicotinamide
  TNKS1/2 = any of TNKS2, TNKS
PMID: 25547115
Next: step 4

(4) RNF146 polyubiquitinates PARylated PTEN
phospho-PTEN {adenosine diphosphoribosyl (ADP-ribosyl) modified residue at 40, adenosine diphosphoribosyl (ADP-ribosyl) modified residue at 150, adenosine diphosphoribosyl (ADP-ribosyl) modified residue at 326} + 9 ubiquitin → phospho-PTEN {adenosine diphosphoribosyl (ADP-ribosyl) modified residue at 40, adenosine diphosphoribosyl (ADP-ribosyl) modified residue at 150, adenosine diphosphoribosyl (ADP-ribosyl) modified residue at 326, ubiquitinylated lysine at 342, ubiquitinylated lysine at 344, ubiquitinylated lysine at 349}
Location: cytosol
Catalyst: RNF146, ubiquitin protein ligase activity (EC 2.3.2.-)
PMID: 25547115
Next: step 10

(5) PTEN binds FRK
PTEN + p-Y387-FRK → PTEN:p-Y387-FRK
Location: cytosol
Where:
  p-Y387-FRK: with O4'-phospho-L-tyrosine at 387
  PTEN:p-Y387-FRK = complex of PTEN, p-Y387-FRK
PMID: 19345329, 7696183
Next: step 6

(6) FRK phosphorylates PTEN
PTEN:p-Y387-FRK + ATP → phospho-PTEN {O4'-phospho-L-tyrosine at 336} + ADP + p-Y387-FRK
Location: cytosol
Catalyst: PTEN:p-Y387-FRK, protein tyrosine kinase activity (active unit: p-Y387-FRK) (EC 2.7.10.2)
PMID: 19345329

(7) TRIM27 binds PTEN
PTEN + TRIM27 → PTEN:TRIM27
Location: cytosol
Where:
  PTEN:TRIM27 = complex of PTEN, TRIM27
PMID: 23419514
Next: step 8

(8) TRIM27 polyubiquitinates PTEN
PTEN:TRIM27 + 3 ubiquitin → K27polyUb-PTEN + TRIM27
Location: cytosol
Catalyst: PTEN:TRIM27, ubiquitin protein ligase activity (active unit: TRIM27) (EC 2.3.2.-)
Where:
  K27polyUb-PTEN: with ubiquitinylated lysine
PMID: 23419514

(9) MKRN1 polyubiquitinates PTEN
3 ubiquitin + PTEN → K48polyUb-K289-PTEN
Location: cytosol
Catalyst: phospho-MKRN1, ubiquitin protein ligase activity (EC 2.3.2.-)
Where:
  phospho-MKRN1: with O-phospho-L-serine at 109
PMID: 26183061
Next: step 10

(10) Proteasome degrades polyubiquitinated PTEN
PolyUb-PTEN, K48polyUb-K289-PTEN, PolyUb-K324,K344,K349-RibC-E40,E150,D326-PTEN → 3 ubiquitin
Location: cytosol
Catalyst: 26S proteasome, endopeptidase activity
Where:
  PolyUb-PTEN, K48polyUb-K289-PTEN, PolyUb-K324,K344,K349-RibC-E40,E150,D326-PTEN = any of K48polyUb-K289-PTEN, phospho-PTEN {adenosine diphosphoribosyl (ADP-ribosyl) modified residue at 40, adenosine diphosphoribosyl (ADP-ribosyl) modified residue at 150, adenosine diphosphoribosyl (ADP-ribosyl) modified residue at 326, ubiquitinylated lysine at 342, ubiquitinylated lysine at 344, ubiquitinylated lysine at 349}
  26S proteasome = complex of 20S core particle, 19S regulatory particle
  20S core particle = complex of 2 b20S CP outer ring, 2 20S CP inner ring
  b20S CP outer ring = complex of bPSMA3, bPSMA6, bPSMA1, bPSMA4, bPSMA7, bPSMA2, bPSMA5
  20S CP inner ring = complex of PSMB7(44-277), bPSMB6, bPSMB5, bPSMB2, bPSMB3, bPSMB4, PSMB1(29-241)
  19S regulatory particle = complex of 19S RP base, 19S RP lid
  19S RP base = complex of PSMD1, bADRM1, PSMC3:PSMC6, PSMC2:PSMC1:PSMD2, bPSMC4:bPSMC5
  PSMC3:PSMC6 = complex of PSMC3, PSMC6
  PSMC2:PSMC1:PSMD2 = complex of PSMC2:PSMC1, bPSMD2
  PSMC2:PSMC1 = complex of PSMC2, PSMC1
  bPSMC4:bPSMC5 = complex of bPSMC4, bPSMC5
  19S RP lid = complex of PSMD8, 19S RP lid particle 2
  19S RP lid particle 2 = complex of 19S RP Lid Module 1, 19S RP lid particle 3
  19S RP Lid Module 1 = complex of bPSMD11, PSMD7:PSMD12:PSMD13:PSMD14
  PSMD7:PSMD12:PSMD13:PSMD14 = complex of bPSMD14, PSMD7, bPSMD13, bPSMD12
  19S RP lid particle 3 = complex of PSMD6, Ghost homologue of SEM1, bPSMD3
PMID: 26183061, 21532586, 19473982, 22427670, 17218260, 25547115

(11) Casein kinase II phosphorylates PTEN
5 ATP + PTEN → 5 ADP + phospho-PTEN {O-phospho-L-serine at 370, O-phospho-L-serine at 380, O-phospho-L-threonine at 382, O-phospho-L-threonine at 383, O-phospho-L-serine at 385}
Location: cytosol
Catalyst: Casein kinase II, protein serine/threonine kinase activity (EC 2.7.11.-)
Where:
  Casein kinase II = complex of 2 CSNK2(A1:A1/A1:A2/A2:A2), 2 CSNK2B
  CSNK2(A1:A1/A1:A2/A2:A2) = any of CSNK2A1 dimer, CSNK2A2 dimer, CSNK2A1:CSNK2A2
  CSNK2A1 dimer = complex of 2 CSNK2A1
  CSNK2A2 dimer = complex of 2 CSNK2A2
  CSNK2A1:CSNK2A2 = complex of CSNK2A2, CSNK2A1
PMID: 11035045, 12297295
Next: step 12

(12) PREX2 binds PTEN and inhibits it
PREX2 + PTEN, p-3S,2T-PTEN → PREX2:PTEN,p-3S,2T-PTEN
Location: cytosol
Where:
  PTEN, p-3S,2T-PTEN = any of PTEN, phospho-PTEN {O-phospho-L-serine at 370, O-phospho-L-serine at 380, O-phospho-L-threonine at 382, O-phospho-L-threonine at 383, O-phospho-L-serine at 385}
  PREX2:PTEN,p-3S,2T-PTEN = complex of PREX2, PTEN, p-3S,2T-PTEN
PMID: 24367090, 19729658, 22622578

Participating genes (52): ADRM1, CSNK2A1, CSNK2A2, CSNK2B, FRK, MKRN1, NEDD4, OTUD3, PREX2, PSMA1, PSMA2, PSMA3, PSMA4, PSMA5, PSMA6, PSMA7, PSMB1, PSMB2, PSMB3, PSMB4, PSMB5, PSMB6, PSMB7, PSMC1, PSMC2, PSMC3, PSMC4, PSMC5, PSMC6, PSMD1, PSMD11, PSMD12, PSMD13, PSMD14, PSMD2, PSMD3, PSMD6, PSMD7, PSMD8, PTEN, RNF146, RPS27A, STUB1, TNKS, TNKS2, TRIM27, UBA52, UBB, UBC, USP13, WWP2, XIAP

These steps make up the pathway: Regulation of PTEN stability and activity
Reactome R-BTA-8948751

Parent pathway: PTEN Regulation

PMID: 24367090, 26183061, 19729658, 21532586, 19473982, 22427670, 17218260, 11035045, 19345329, 25547115, 12297295